ABC transporters - Sulfitobacter alexandrii
KEGG pathway suam02010
Organism: Sulfitobacter alexandrii (Prokaryotes > Bacteria > Alphaproteobacteria > Sulfitobacter)
Genes are placed on KEGG's reference pathway by orthology. The organism may not use every step.
Class: Environmental Information Processing > Membrane transport

The ATP-binding cassette (ABC) transporters form one of the largest known protein families, and are widespread in bacteria, archaea, and eukaryotes. They couple ATP hydrolysis to active transport of a wide variety of substrates such as ions, sugars, lipids, sterols, peptides, proteins, and drugs. The structure of a prokaryotic ABC transporter usually consists of three components; typically two integral membrane proteins each having six transmembrane segments, two peripheral proteins that bind and hydrolyze ATP, and a periplasmic (or lipoprotein) substrate-binding protein. Many of the genes for the three components form operons as in fact observed in many bacterial and archaeal genomes. On the other hand, in a typical eukaryotic ABC transporter, the membrane spanning protein and the ATP-binding protein are fused, forming a multi-domain protein with the membrane-spanning domain (MSD) and the nucleotide-binding domain (NBD).

[Interactions and regulation (reference wiring, genes placed by orthology)]
Orthophosphate is linked to the complex of BOO69_08605 [pstB] + BOO69_08600 [pstA] + BOO69_08595 [pstC] + BOO69_08590 [pstS]/BOO69_18390 [pstS] (relation type not given).
Tungstate is linked to the complex of BOO69_07180 [tupC] + BOO69_07175 [tupB] + BOO69_07185 [tupA] (relation type not given).
Orthophosphoric monoester is linked to the complex of BOO69_14570 [phnC] + BOO69_14580 [phnE]/BOO69_14585 [phnE] + BOO69_14575 [phnD] (relation type not given).
Taurine is linked to the complex of BOO69_01285 [tauB] + BOO69_01290 [tauC] + BOO69_01280 [tauA] (relation type not given).
Spermidine/Putrescine is linked to the complex of BOO69_07240 [potA] group (BOO69_07240 [potA], BOO69_14520 [potA], BOO69_18820 [potA], BOO69_18885 [potA]) + BOO69_07250 [potB]/BOO69_14525 [potB]/BOO69_18880 [potB] + BOO69_07245 [potC]/BOO69_14530 [potC]/BOO69_18875 [potC] + BOO69_07225 [potD]/BOO69_14535 [potD]/BOO69_18890 [potD] (relation type not given).
Thiamine is linked to the complex of BOO69_00560 [thiQ] + BOO69_00550 [thiB] (relation type not given).
Fe3+ is linked to the complex of BOO69_11170 [afuC] + BOO69_16200 [afuB] + BOO69_14655 [afuA] (relation type not given).
Molybdate is linked to the complex of BOO69_12740 [modC] + BOO69_12735 [modB] + BOO69_12730 [modA] (relation type not given).
L-Amino acid is linked to the complex of BOO69_02175 [aapP] + BOO69_18725 [aapM] + BOO69_02165 [aapQ]/BOO69_18730 [aapQ] + BOO69_02160 [aapJ]/BOO69_18735 [aapJ] (relation type not given).
Putrescine is linked to the complex of BOO69_17400 [potI] + BOO69_17410 [potG] + BOO69_17415 [potF] + BOO69_17405 [potH] (relation type not given).
Maltose/Maltodextrin is linked to BOO69_11735 [malK] (relation type not given).
Betaine/Choline/L-Proline is linked to the complex of BOO69_11205 [proV] + BOO69_11210 [proW] + BOO69_11215 [proX] (relation type not given).
Galactose oligosaccharide/Cyclomaltodextrin/Maltodextrin is linked to BOO69_11735 [malK] (relation type not given).
L-Valine/L-Leucine/L-Isoleucine is linked to the complex of BOO69_03200 [livF] group (BOO69_03200 [livF], BOO69_08435 [livF], BOO69_08530 [livF], BOO69_08890 [livF], BOO69_10825 [livF], BOO69_11340 [livF], BOO69_13290 [livF], BOO69_16215 [livF], BOO69_19310 [livF], BOO69_20170 [livF], BOO69_20720 [livF], BOO69_21145 [livF], BOO69_21580 [livF]) + BOO69_03195 [livG] group (BOO69_03195 [livG], BOO69_08440 [livG], BOO69_08540 [livG], BOO69_08895 [livG], BOO69_10820 [livG], BOO69_11345 [livG], BOO69_13295 [livG], BOO69_16245 [livG], BOO69_19315 [livG], BOO69_20165 [livG], BOO69_20715 [livG], BOO69_21125 [livG], BOO69_21605 [livG]) + BOO69_03190 [livM] group (BOO69_03190 [livM], BOO69_08425 [livM], BOO69_08520 [livM], BOO69_08900 [livM], BOO69_13280 [livM], BOO69_16225 [livM], BOO69_19320 [livM], BOO69_20160 [livM], BOO69_20700 [livM], BOO69_21140 [livM], BOO69_21590 [livM]) + BOO69_03185 [livH] group (BOO69_03185 [livH], BOO69_08430 [livH], BOO69_08525 [livH], BOO69_08905 [livH], BOO69_10810 [livH], BOO69_11355 [livH], BOO69_13285 [livH], BOO69_16235 [livH], BOO69_19325 [livH], BOO69_20155 [livH], BOO69_20705 [livH], BOO69_21135 [livH], BOO69_21595 [livH]) + BOO69_03180 [livK] group (BOO69_03180 [livK], BOO69_08445 [livK], BOO69_08545 [livK], BOO69_08910 [livK], BOO69_10805 [livK], BOO69_11360 [livK], BOO69_13275 [livK], BOO69_16220 [livK], BOO69_19330 [livK], BOO69_20180 [livK], BOO69_20695 [livK], BOO69_21150 [livK], BOO69_21155 [livK], BOO69_21510 [livK], BOO69_21585 [livK]) (relation type not given).
Mannitol/D-Sorbitol is linked to the complex of BOO69_11735 [malK] + BOO69_11740 [smoG] + BOO69_11745 [smoF] + BOO69_11750 [smoE] (relation type not given).
Urea is linked to the complex of BOO69_14240 [urtE] + BOO69_14245 [urtD]/BOO69_19060 [urtD] + BOO69_14250 [urtC]/BOO69_19055 [urtC] + BOO69_14255 [urtB]/BOO69_19050 [urtB] + BOO69_14235 [urtA]/BOO69_19035 [urtA]/BOO69_19045 [urtA] (relation type not given).
Dipeptide/Heme/5-Aminolevulinate is linked to the complex of BOO69_18195 [dppF] + BOO69_18190 [dppD] + BOO69_18185 [dppC] + BOO69_18180 [dppB] + BOO69_18175 [dppA] (relation type not given).
alpha,alpha-Trehalose/Maltose is linked to BOO69_11735 [malK] (relation type not given).
Adenosine/Inosine/Uridine is linked to the complex of BOO69_13540 [bmpA]/BOO69_13890 [bmpA]/BOO69_13995 [bmpA] + BOO69_13555 [nupC]/BOO69_13875 [nupC]/BOO69_13990 [nupC] + BOO69_13545 [nupA]/BOO69_13885 [nupA]/BOO69_13980 [nupA] + BOO69_13550 [nupB]/BOO69_13880 [nupB]/BOO69_13985 [nupB] (relation type not given).
D-Xylose is linked to the complex of BOO69_04715 [xylG] + BOO69_04710 [xylH] + BOO69_04705 [xylF] (relation type not given).
AI-2/D-Ribose/D-Xylose is linked to the complex of BOO69_02835 [rbsA]/BOO69_18640 [rbsA]/BOO69_20600 [rbsA] + BOO69_02830 [rbsC] group (BOO69_02830 [rbsC], BOO69_18635 [rbsC], BOO69_20595 [rbsC], BOO69_20750 [rbsC], BOO69_20760 [rbsC]) + BOO69_02825 [rbsB]/BOO69_20590 [rbsB]/BOO69_20755 [rbsB] (relation type not given).
sn-Glycerol 3-phosphate is linked to the complex of BOO69_18895 [ugpC] + BOO69_18900 [ugpE] + BOO69_18905 [ugpA] + BOO69_18920 [ugpB] (relation type not given).
Glycerol is linked to the complex of BOO69_19260 [glpS] + BOO69_19245 [glpQ] + BOO69_19250 [glpP] + BOO69_19230 [glpV] + BOO69_19255 [glpT] (relation type not given).

[Genes]
BOO69_07185: sulfate transporter [K05772]
BOO69_07175: ABC transporter permease [K05773]
BOO69_07180: ABC transporter ATP-binding protein [K06857; EC 7.3.2.6]
BOO69_01280: taurine ABC transporter substrate-binding protein [K15551]
BOO69_01290: taurine ABC transporter permease [K15552]
BOO69_01285: taurine ABC transporter ATP-binding protein [K10831; EC 7.6.2.7]
BOO69_12730: molybdate ABC transporter substrate-binding protein [K02020]
BOO69_12735: molybdate ABC transporter permease [K02018]
BOO69_12740: molybdenum ABC transporter ATP-binding protein [K02017; EC 7.3.2.5]
BOO69_14655: Fe(3+) ABC transporter substrate-binding protein [K02012]
BOO69_16200: iron ABC transporter permease [K02011]
BOO69_11170: Fe3+/spermidine/putrescine ABC transporter ATP-binding protein [K02010; EC 7.2.2.7]
BOO69_00550: thiamine ABC transporter substrate binding subunit [K02064]
BOO69_00560: thiamine ABC transporter ATP-binding protein [K02062; EC 7.6.2.15]
BOO69_07225: polyamine ABC transporter substrate-binding protein [K11069]
BOO69_14535: putrescine/spermidine ABC transporter substrate-binding protein [K11069]
BOO69_18890: spermidine/putrescine ABC transporter substrate-binding protein [K11069]
BOO69_07245: spermidine/putrescine ABC transporter [K11070]
BOO69_14530: spermidine/putrescine ABC transporter permease PotC [K11070]
BOO69_18875: ABC transporter permease [K11070]
BOO69_07250: spermidine/putrescine ABC transporter [K11071]
BOO69_14525: ABC transporter permease [K11071]
BOO69_18880: spermidine/putrescine ABC transporter permease [K11071]
BOO69_07240: Fe3+/spermidine/putrescine ABC transporter ATP-binding protein [K11072; EC 7.6.2.11]
BOO69_14520: spermidine/putrescine ABC transporter ATP-binding protein [K11072; EC 7.6.2.11]
BOO69_18820: hypothetical protein [K11072; EC 7.6.2.11]
BOO69_18885: spermidine/putrescine ABC transporter ATP-binding protein [K11072; EC 7.6.2.11]
BOO69_17415: spermidine/putrescine ABC transporter substrate-binding protein PotF [K11073]
BOO69_17400: putrescine ABC transporter permease PotI [K11074]
BOO69_17405: putrescine/spermidine ABC transporter permease [K11075]
BOO69_17410: ABC transporter ATP-binding protein [K11076; EC 7.6.2.16]
BOO69_11215: glycine/betaine ABC transporter substrate-binding protein [K02002]
BOO69_11210: choline ABC transporter permease subunit [K02001]
BOO69_11205: choline ABC transporter ATP-binding protein [K02000; EC 7.6.2.9]
BOO69_11735: sugar ABC transporter ATP-binding protein [K10111; EC 7.5.2.-]
BOO69_11750: sugar ABC transporter substrate-binding protein [K10227]
BOO69_11745: sugar ABC transporter permease [K10228]
BOO69_11740: sugar ABC transporter permease [K10229]
BOO69_13540: BMP family ABC transporter substrate-binding protein [K07335]
BOO69_13890: BMP family ABC transporter substrate-binding protein [K07335]
BOO69_13995: BMP family ABC transporter substrate-binding protein [K07335]
BOO69_13550: sugar ABC transporter permease [K23535]
BOO69_13880: ABC transporter permease [K23535]
BOO69_13985: sugar ABC transporter permease [K23535]
BOO69_13555: sugar ABC transporter permease [K23536]
BOO69_13875: ABC transporter permease [K23536]
BOO69_13990: ABC transporter permease [K23536]
BOO69_13545: heme ABC transporter ATP-binding protein [K23537]
BOO69_13885: sugar ABC transporter ATP-binding protein [K23537]
BOO69_13980: ABC transporter [K23537]
BOO69_02825: ABC transporter substrate-binding protein [K10439]
BOO69_20590: ABC transporter substrate-binding protein [K10439]
BOO69_20755: hypothetical protein [K10439]
BOO69_02830: ABC transporter permease [K10440]
BOO69_18635: ABC transporter permease [K10440]
BOO69_20595: ABC transporter permease [K10440]
BOO69_20750: ABC transporter permease [K10440]
BOO69_20760: ABC transporter permease [K10440]
BOO69_02835: ABC transporter ATP-binding protein [K10441; EC 7.5.2.7]
BOO69_18640: sugar ABC transporter ATP-binding protein [K10441; EC 7.5.2.7]
BOO69_20600: ABC transporter ATP-binding protein [K10441; EC 7.5.2.7]
BOO69_04705: D-xylose ABC transporter substrate-binding protein [K10543]
BOO69_04710: sugar ABC transporter permease [K10544]
BOO69_04715: ABC transporter ATP-binding protein [K10545; EC 7.5.2.10]
BOO69_19230: ABC transporter substrate-binding protein [K17321]
BOO69_19250: ABC transporter permease [K17322]
BOO69_19245: sugar ABC transporter permease [K17323]
BOO69_19260: ABC transporter ATP-binding protein [K17324]
BOO69_19255: ABC transporter ATP-binding protein [K17325]
BOO69_18920: sn-glycerol-3-phosphate ABC transporter substrate-binding protein [K05813]
BOO69_18905: glycerol-3-phosphate transporter permease [K05814]
BOO69_18900: glycerol-3-phosphate transporter [K05815]
BOO69_18895: sn-glycerol-3-phosphate ABC transporter ATP-binding protein UgpC [K05816; EC 7.6.2.10]
BOO69_08590: phosphonate ABC transporter substrate-binding protein [K02040]
BOO69_18390: cell envelope biogenesis protein OmpA [K02040]
BOO69_08595: phosphate ABC transporter permease subunit PstC [K02037]
BOO69_08600: phosphate ABC transporter, permease protein PstA [K02038]
BOO69_08605: phosphate ABC transporter ATP-binding protein [K02036; EC 7.3.2.1]
BOO69_14575: phosphonate ABC transporter substrate-binding protein [K02044]
BOO69_14580: phosphonate ABC transporter, permease protein PhnE [K02042]
BOO69_14585: phosphonate ABC transporter, permease protein PhnE [K02042]
BOO69_14570: phosphonate ABC transporter ATP-binding protein [K02041; EC 7.3.2.2]
BOO69_02160: amino acid ABC transporter substrate-binding protein [K09969]
BOO69_18735: hypothetical protein [K09969]
BOO69_02165: amino acid ABC transporter permease [K09970]
BOO69_18730: hypothetical protein [K09970]
BOO69_18725: hypothetical protein [K09971]
BOO69_02175: ABC transporter ATP-binding protein [K09972; EC 7.4.2.1]
BOO69_03180: branched-chain amino acid ABC transporter substrate-binding protein [K01999]
BOO69_08445: ABC transporter permease [K01999]
BOO69_08545: branched-chain amino acid ABC transporter substrate-binding protein [K01999]
BOO69_08910: branched-chain amino acid ABC transporter substrate-binding protein [K01999]
BOO69_10805: branched-chain amino acid ABC transporter substrate-binding protein [K01999]
BOO69_11360: branched-chain amino acid ABC transporter substrate-binding protein [K01999]
BOO69_13275: branched-chain amino acid ABC transporter substrate-binding protein [K01999]
BOO69_16220: ABC transporter permease [K01999]
BOO69_19330: ABC transporter substrate-binding protein [K01999]
BOO69_20180: hypothetical protein [K01999]
BOO69_20695: hypothetical protein [K01999]
BOO69_21150: branched-chain amino acid ABC transporter substrate-binding protein [K01999]
BOO69_21155: branched-chain amino acid ABC transporter substrate-binding protein [K01999]
BOO69_21510: hypothetical protein [K01999]
BOO69_21585: branched-chain amino acid ABC transporter substrate-binding protein [K01999]
BOO69_03185: branched-chain amino acid ABC transporter permease [K01997]
BOO69_08430: branched-chain amino acid ABC transporter permease [K01997]
BOO69_08525: branched-chain amino acid ABC transporter permease [K01997]
BOO69_08905: branched-chain amino acid ABC transporter permease [K01997]
BOO69_10810: branched-chain amino acid ABC transporter permease [K01997]
BOO69_11355: amino acid ABC transporter permease [K01997]
BOO69_13285: branched-chain amino acid ABC transporter permease [K01997]
BOO69_16235: branched-chain amino acid ABC transporter permease [K01997]
BOO69_19325: branched-chain amino acid ABC transporter permease [K01997]
BOO69_20155: branched-chain amino acid ABC transporter permease [K01997]
BOO69_20705: branched-chain amino acid ABC transporter permease [K01997]
BOO69_21135: branched-chain amino acid ABC transporter permease [K01997]
BOO69_21595: branched-chain amino acid ABC transporter permease [K01997]
BOO69_03190: branched-chain amino acid ABC transporter permease [K01998]
BOO69_08425: branched-chain amino acid ABC transporter permease [K01998]
BOO69_08520: branched-chain amino acid ABC transporter permease [K01998]
BOO69_08900: branched-chain amino acid ABC transporter permease [K01998]
BOO69_13280: branched-chain amino acid ABC transporter permease [K01998]
BOO69_16225: branched-chain amino acid ABC transporter permease [K01998]
BOO69_19320: branched-chain amino acid ABC transporter permease [K01998]
BOO69_20160: hypothetical protein [K01998]
BOO69_20700: branched-chain amino acid ABC transporter permease [K01998]
BOO69_21140: branched-chain amino acid ABC transporter permease [K01998]
BOO69_21590: branched-chain amino acid ABC transporter permease [K01998]
BOO69_03195: ABC transporter ATP-binding protein [K01995]
BOO69_08440: ABC transporter ATP-binding protein [K01995]
BOO69_08540: ABC transporter ATP-binding protein [K01995]
BOO69_08895: ABC transporter ATP-binding protein [K01995]
BOO69_10820: ABC transporter ATP-binding protein [K01995]
BOO69_11345: ABC transporter ATP-binding protein [K01995]
BOO69_13295: ABC transporter ATP-binding protein [K01995]
BOO69_16245: ABC transporter ATP-binding protein [K01995]
BOO69_19315: ABC transporter ATP-binding protein [K01995]
BOO69_20165: ABC transporter ATP-binding protein [K01995]
BOO69_20715: ABC transporter ATP-binding protein [K01995]
BOO69_21125: ABC transporter ATP-binding protein [K01995]
BOO69_21605: ABC transporter ATP-binding protein [K01995]
BOO69_03200: ABC transporter ATP-binding protein [K01996]
BOO69_08435: ABC transporter ATP-binding protein [K01996]
BOO69_08530: ABC transporter ATP-binding protein [K01996]
BOO69_08890: ABC transporter ATP-binding protein [K01996]
BOO69_10825: ABC transporter ATP-binding protein [K01996]
BOO69_11340: ABC transporter ATP-binding protein [K01996]
BOO69_13290: ABC transporter ATP-binding protein [K01996]
BOO69_16215: ABC transporter ATP-binding protein [K01996]
BOO69_19310: ABC transporter ATP-binding protein [K01996]
BOO69_20170: ABC transporter ATP-binding protein [K01996]
BOO69_20720: ABC transporter ATP-binding protein [K01996]
BOO69_21145: ABC transporter ATP-binding protein [K01996]
BOO69_21580: ABC transporter ATP-binding protein [K01996]
BOO69_14235: ABC transporter substrate-binding protein [K11959]
BOO69_19035: hypothetical protein [K11959]
BOO69_19045: urea ABC transporter [K11959]
BOO69_14255: branched-chain amino acid ABC transporter permease [K11960]
BOO69_19050: branched-chain amino acid ABC transporter permease [K11960]
BOO69_14250: hypothetical protein [K11961]
BOO69_19055: branched-chain amino acid ABC transporter permease [K11961]
BOO69_14245: ABC transporter ATP-binding protein [K11962]
BOO69_19060: ABC transporter ATP-binding protein [K11962]
BOO69_14240: ABC transporter ATP-binding protein [K11963]
BOO69_18175: peptide ABC transporter substrate-binding protein [K12368]
BOO69_18180: ABC transporter permease [K12369]
BOO69_18185: ABC transporter permease [K12370]
BOO69_18190: ABC transporter ATP-binding protein [K12371]
BOO69_18195: dipeptide/oligopeptide/nickel ABC transporter ATP-binding protein [K12372]
BOO69_15690: ABC transporter substrate-binding protein [K13893]

[Compounds on the reference map, across all species]
Orthophosphate; L-Glutamate; D-Glucose; Heme; Manganese; Glycine; Zinc cation; L-Alanine; L-Lysine; L-Aspartate; Glutathione; Sulfate; L-Arginine; L-Glutamine; L-Serine; Copper; L-Ornithine; L-Phenylalanine; Urea; Nitrite; Sucrose; sn-Glycerol 3-phosphate; D-Fructose; Oligopeptide; Dipeptide; Choline; Glycerol; Biotin; D-Ribose; L-Leucine; Putrescine; L-Histidine; myo-Inositol; N-Acetyl-D-glucosamine; L-Proline; L-Amino acid; D-Mannose; Cobalt ion; D-Xylose; L-Valine; Cellobiose; L-Threonine; Maltose; Adenosine; Lactose; Nitrate; Taurine; Riboflavin; L-Arabinose; HCO3-; Nickel; Inosine; Uridine; Spermidine; Thiosulfate; Deoxyguanosine; D-Galacturonate; Lipopolysaccharide; Thiamine; Xylitol; Guanosine; Mannitol; L-Isoleucine; 5-Aminolevulinate; Pectate; Cytidine; Carnitine; L-Cystine; Raffinose; Erythritol; Deoxyuridine; Deoxyadenosine; Betaine; D-Sorbitol; D-Methionine; Phospholipid; Deoxycytidine; Choline sulfate; Cyclomaltodextrin; alpha,alpha-Trehalose; Orthophosphoric monoester; Hydroxyproline; Inositol 1-phosphate; 4-Trimethylammoniobutanoate; 4-Amino-5-hydroxymethyl-2-methylpyrimidine; Sodium cation; Cyanate; D-Allose; Phthalate; Xylobiose; Bacitracin; Chitobiose; Nopaline; D-Rhamnose; Xanthosine; Lipoprotein; Maltotriose; Maltodextrin; Oleandomycin; Isomaltotriose; Digalacturonate; 2-Aminoethylphosphonate; Galactose oligosaccharide; Methyl beta-D-galactoside; (E)-4-(Trimethylammonio)but-2-enoate; Octopine; Ciprofloxacin; Melibiose; Deoxyinosine; Vitamin B12; Fe(III)hydroxamate; Fe(III)dicitrate; Fe-enterobactin; Molybdate; Norfloxacin; Capsular polysaccharide; Lipo-oligosaccharide; Teichoic acid; Hemine; Sparfloxacin; Moxifloxacin; Polymyxin B; Colistin sulfate; Fe2+; Fe3+; Alkanesulfonate; Coelichelin; AI-2; Mannopine; Nickel(2+); N-Formyl-4-amino-5-aminomethyl-2-methylpyrimidine; alpha-1,5-L-Arabinobiose; alpha-1,5-L-Arabinotriose; alpha-1,5-L-Arabinotetraose; Aldotetraouronic acid; Tungstate; D-Galactofuranose; S-Methyl-L-cysteine; Maltotetraose
